AGORA2 Paludibacter propionicigenes WB4: Vitamin B12 metabolism
Organism: Paludibacter propionicigenes WB4
23 reactions and 17 genes.
Reactions are grouped by the subsystem they have in other AGORA2 strains.

reaction | equation | compartment | EC | gene rule | PMID
CBIAT: Cobinamide adenyltransferase | ATP + Cobinamide + H+ <=> Adenosyl cobinamide + triphosphate(5-) | cytoplasm | 2.5.1.17 | PALPR_RS03895 or PALPR_RS12855 | -
ADOCBIK: Adenosyl cobinamide kinase | Adenosyl cobinamide + ATP => Adenosyl cobinamide phosphate + ADP + H+ | cytoplasm | 2.7.1.156 | PALPR_RS03920 | -
ACBIPGT: Adenosyl cobinamide phosphate guanyltransferase | Adenosyl cobinamide phosphate + GTP + H+ => Adenosine-GDP-cobinamide + Diphosphate | cytoplasm | 2.7.1.156 | PALPR_RS03920 | -
ADOCBLS: Adenosylcobalamin 5-phosphate synthase | Adenosine-GDP-cobinamide + N1-(alpha-D-ribosyl)-5,6-dimethylbenzimidazole => Adenosylcobalamin + GMP + H+ | cytoplasm | 3.1.3.73 | PALPR_RS03930 | -
ADOCBIK2: Adenosyl cobinamide kinase (GTP) | Adenosyl cobinamide + GTP => Adenosyl cobinamide phosphate + GDP + H+ | cytoplasm | 2.7.1.156 | PALPR_RS03920 | -
CPC2MT: precorrin-2 C20-methyltransferase | S-Adenosyl-L-methionine + cobalt-precorrin 2 => S-Adenosyl-L-homocysteine + cobalt-precorrin 3 + H+ | cytoplasm | 2.1.1.130 | PALPR_RS12830 | -
P1CM: S adenosyl L methionine precorrin 1 C methyltransferase | S-Adenosyl-L-methionine + Precorrin 1 <=> S-Adenosyl-L-homocysteine + dihydrosirohydrochlorin | cytoplasm | - | PALPR_RS12780 or PALPR_RS12865 or PALPR_RS12900 | -
UPP3MT3: S adenosyl L methionine uroporphyrinogen III C methyltransferase | S-Adenosyl-L-methionine + Uroporphyrinogen III <=> S-Adenosyl-L-homocysteine + H+ + Precorrin 1 | cytoplasm | - | PALPR_RS12900 or PALPR_RS12865 or PALPR_RS12780 | -
PC20M: precorrin-2 C20-methyltransferase | S-Adenosyl-L-methionine + dihydrosirohydrochlorin => S-Adenosyl-L-homocysteine + H+ + Precorrin 3 A | cytoplasm | 2.1.1.130 | PALPR_RS12830 | -
CPC3MT: precorrin-3B C17-methyltransferase | S-Adenosyl-L-methionine + cobalt-precorrin 3 => S-Adenosyl-L-homocysteine + cobalt-precorrin 4 | cytoplasm | 2.1.1.131 | PALPR_RS12845 | -
CPC4MT: precorrin-4 C11-methyltransferase | S-Adenosyl-L-methionine + cobalt-precorrin 4 => S-Adenosyl-L-homocysteine + cobalt-precorrin 5 + H+ | cytoplasm | 2.1.1.133 | PALPR_RS12835 | -
CPC8MM: precorrin-8X methylmutase | cobalt-precorrin 8 <=> Cobyrinate | cytoplasm | 5.4.1.2 | PALPR_RS12810 | -
CPPPGO2: Oxygen Independent coproporphyrinogen-III oxidase | 2 S-Adenosyl-L-methionine + Coproporphyrinogen III => 2 CO2 + 2 5-Deoxyadenosine + 2 L-methionine + Protoporphyrinogen IX | cytoplasm | 1.3.99.22 | PALPR_RS12880 | -
CYRDAAT: cob(I)yrinic acid a,c-diamide adenosyltransferase | ATP + Cob(I)yrinate a,c diamide + H+ => Adenosyl cobyrinate diamide + triphosphate(5-) | cytoplasm | 2.5.1.17 | PALPR_RS12855 or PALPR_RS03895 | -
ADCYRS: adenosylcobyric acid synthase (glutamine-hydrolysing) | Adenosyl cobyrinate diamide + 4 ATP + 4 L-glutamine + 4 H2O => adenosyl-cobyric acid + 4 ADP + 4 L-glutamate + 4 H+ + 4 phosphate | cytoplasm | 6.3.5.10 | PALPR_RS03900 | -
ADCPS1: adenosylcobinamide-phosphate synthase | adenosyl-cobyric acid + 1-Aminopropan-2-ol + ATP => Adenosyl cobinamide + ADP + H+ + phosphate | cytoplasm | 6.3.1.10 | PALPR_RS03910 | -
ADCPS2: adenosylcobinamide-phosphate synthase | adenosyl-cobyric acid + D-1-Aminopropan-2-ol O-phosphate + ATP => Adenosyl cobinamide phosphate + ADP + H+ + phosphate | cytoplasm | 6.3.1.10 | PALPR_RS03910 | -
PC17M: precorrin-3B C17-methyltransferase | S-Adenosyl-L-methionine + Precorrin 3B => S-Adenosyl-L-homocysteine + 3 H+ + Precorrin 4 | cytoplasm | 2.1.1.131 | PALPR_RS12845 | -
PC11M: precorrin-4 C11-methyltransferase | S-Adenosyl-L-methionine + Precorrin 4 => S-Adenosyl-L-homocysteine + H+ + Precorrin 5 | cytoplasm | 2.1.1.133 | PALPR_RS12835 | -
PC8XM: precorrin-8X methylmutase | H+ + Precorrin 8 => Hydrogenobyrinate | cytoplasm | 5.4.1.2 | PALPR_RS12810 | -
RZ5PP: alpha-ribazole 5-phosphate phosphatase | N1-(5-Phospho-alpha-D-ribosyl)-5,6-dimethylbenzimidazole + H2O => phosphate + N1-(alpha-D-ribosyl)-5,6-dimethylbenzimidazole | cytoplasm | 3.1.3.- | PALPR_RS03935 | -
SHCHF: sirohydrochlorin ferrochelatase | Fe2+ + sirohydrochlorin => 3 H+ + Siroheme | cytoplasm | 2.1.1.107, 1.3.1.76, 4.99.1.4 | PALPR_RS12780 or PALPR_RS12735 | -
THRPD: threonine-phosphate decarboxylase | H+ + L-Threonine O-3-phosphate => D-1-Aminopropan-2-ol O-phosphate + CO2 | cytoplasm | 4.1.1.81 | PALPR_RS03905 | -

Genes: PALPR_RS03920, PALPR_RS03910, PALPR_RS03900, PALPR_RS03930, PALPR_RS03895, PALPR_RS12855, PALPR_RS12830, PALPR_RS12845, PALPR_RS12835, PALPR_RS12810, PALPR_RS12880, PALPR_RS12780, PALPR_RS12865, PALPR_RS12900, PALPR_RS03935, PALPR_RS12735, PALPR_RS03905